Cysteine and methionine metabolism - Pseudomonas batumici
KEGG pathway pbam00270
Organism: Pseudomonas batumici (Prokaryotes > Bacteria > other Gammaproteobacteria > Pseudomonas)
Genes are placed on KEGG's reference pathway by orthology. The organism may not use every step.
Only part of this genome's gene assignments is listed here.
Class: Metabolism > Amino acid metabolism

Cysteine and methionine are sulfur-containing amino acids. Cysteine is synthesized from serine through different pathways in different organism groups. In bacteria and plants, cysteine is converted from serine (via acetylserine) by transfer of hydrogen sulfide. In animals, methionine-derived homocysteine is used as sulfur source and its condensation product with serine (cystathionine) is converted to cysteine. Cysteine is metabolized to pyruvate in multiple routes. Methionine is an essential amino acid, which animals cannot synthesize. In bacteria and plants, methionine is synthesized from aspartate. S-Adenosylmethionine (SAM), synthesized from methionine and ATP, is a methyl group donor in many important transfer reactions including DNA methylation for regulation of gene expression. SAM may also be used to regenerate methionine in the methionine salvage pathway.

## Methionine biosynthesis, aspartate => homoserine => methionine (module M00017, partly present)
1. L-Aspartate => 4-Phospho-L-aspartate. ATP + L-Aspartate <=> ADP + 4-Phospho-L-aspartate (R00480, EC 2.7.2.4). Catalysed by aspartate kinase: NUH87_24075.
2. 4-Phospho-L-aspartate => L-Aspartate 4-semialdehyde. L-Aspartate 4-semialdehyde + Orthophosphate + NADP+ <=> 4-Phospho-L-aspartate + NADPH + H+ (R02291, EC 1.2.1.11). Catalysed by aspartate-semialdehyde dehydrogenase: asd (NUH87_07710).
3. L-Aspartate 4-semialdehyde <=> L-Homoserine. Reaction R01773 or R01775.
4. L-Homoserine <=> O-Succinyl-L-homoserine. Reaction R01777.
5. O-Succinyl-L-homoserine => L-Cystathionine. O-Succinyl-L-homoserine + L-Cysteine <=> L-Cystathionine + Succinate (R03260, EC 2.5.1.48). Catalysed by cystathionine gamma-synthase: NUH87_29310.
6. From the product of step 3: L-Homoserine => O-Phospho-L-homoserine. Reaction R01771.
7. O-Phospho-L-homoserine => L-Cystathionine. Reaction R13363.
8. L-Cystathionine => L-Homocysteine. L-Cystathionine + H2O <=> L-Homocysteine + Ammonia + Pyruvate (R01286, EC 4.4.1.13). Catalysed by cysteine-S-conjugate beta-lyase: metC (NUH87_03525).
9. L-Homocysteine => L-Methionine. 5-Methyltetrahydrofolate + L-Homocysteine <=> Tetrahydrofolate + L-Methionine (R00946, EC 2.1.1.13). Catalysed by 5-methyltetrahydrofolate--homocysteine methyltransferase: metH (NUH87_03115). Alternatively: 5-Methyltetrahydropteroyltri-L-glutamate + L-Homocysteine <=> Tetrahydropteroyltri-L-glutamate + L-Methionine (R04405, EC 2.1.1.14). Catalysed by 5-methyltetrahydropteroyltriglutamate--homocysteine methyltransferase: metE (NUH87_06965).

## Methionine degradation (module M00035, partly present)
1. L-Methionine => S-Adenosyl-L-methionine. Orthophosphate + Diphosphate + S-Adenosyl-L-methionine <=> ATP + L-Methionine + H2O (R00177, EC 2.5.1.6). Catalysed by S-adenosylmethionine synthetase: metK (NUH87_19325).
2. S-Adenosyl-L-methionine => S-Adenosyl-L-homocysteine. Reaction R04858.
3. S-Adenosyl-L-homocysteine => L-Homocysteine. S-Adenosyl-L-homocysteine + H2O <=> Adenosine + L-Homocysteine (R00192, EC 3.13.2.1). Catalysed by adenosylhomocysteinase: ahcY (NUH87_19280).
4. L-Serine + L-Homocysteine => L-Cystathionine. Reaction R01290.

## Further reactions
- S-Adenosyl-L-methionine => S-Adenosylmethioninamine. S-Adenosyl-L-methionine + H+ <=> S-Adenosylmethioninamine + CO2 (R00178, EC 4.1.1.50). Catalysed by S-adenosylmethionine decarboxylase: speD (NUH87_20310).
- S-Adenosylmethioninamine => 5'-Methylthioadenosine. S-Adenosylmethioninamine + Putrescine <=> 5'-Methylthioadenosine + Spermidine (R01920, EC 2.5.1.16). Catalysed by spermidine synthase: speE (NUH87_09140).
- S-Methyl-5-thio-D-ribose 1-phosphate <=> S-Methyl-5-thio-D-ribulose 1-phosphate (R04420, EC 5.3.1.23). Catalysed by methylthioribose-1-phosphate isomerase: mtnA (NUH87_09015).
- 2,3-Diketo-5-methylthiopentyl-1-phosphate => 1,2-Dihydroxy-5-(methylthio)pent-1-en-3-one. 2,3-Diketo-5-methylthiopentyl-1-phosphate + H2O <=> 1,2-Dihydroxy-5-(methylthio)pent-1-en-3-one + Orthophosphate (R07395, EC 3.1.3.77). Catalysed by enolase-phosphatase E1: mtnC (NUH87_09200).
- 4-Methylthio-2-oxobutanoic acid => L-Methionine. 4-Methylthio-2-oxobutanoic acid + L-Glutamate <=> L-Methionine + 2-Oxoglutarate (R07396, EC 2.6.1.57). Catalysed by aromatic-amino-acid transaminase: NUH87_08050.
- S-Adenosyl-L-methionine => N-Acyl-L-homoserine lactone + 5'-Methylthioadenosine. Acyl-[acyl-carrier protein] + S-Adenosyl-L-methionine <=> Acyl-carrier protein + 5'-Methylthioadenosine + N-Acyl-L-homoserine lactone (R08940, EC 2.3.1.184). Catalysed by acyl homoserine lactone synthase: NUH87_01640.
- O-Acetyl-L-homoserine => L-Homocysteine. O-Acetyl-L-homoserine + Thiosulfate + Thioredoxin + H+ <=> L-Homocysteine + Sulfite + Thioredoxin disulfide + Acetate (R02026). Catalysed by cystathionine gamma-synthase: NUH87_29310.
- O-Acetyl-L-homoserine => L-Cystathionine. O-Acetyl-L-homoserine + L-Cysteine <=> L-Cystathionine + Acetate (R03217, EC 2.5.1.48). Catalysed by cystathionine gamma-synthase: NUH87_29310.
- O-Succinyl-L-homoserine => 2-Oxobutanoate. O-Succinyl-L-homoserine + H2O <=> 2-Oxobutanoate + Succinate + Ammonia (R00999, EC 2.5.1.48). Catalysed by cystathionine gamma-synthase: NUH87_29310.
- 2-Oxobutanoate <=> (S)-2-Aminobutanoate. (S)-2-Aminobutanoate + 2-Oxoglutarate <=> 2-Oxobutanoate + L-Glutamate (R10991, EC 2.6.1.42). Catalysed by branched-chain amino acid aminotransferase: NUH87_05335.
- (S)-2-Aminobutanoate => gamma-L-Glutamyl-L-2-aminobutyrate. ATP + L-Glutamate + (S)-2-Aminobutanoate <=> ADP + Orthophosphate + gamma-L-Glutamyl-L-2-aminobutyrate (R10993, EC 6.3.2.2). Catalysed by glutamate---cysteine ligase: gshA (NUH87_18655).
- O-Succinyl-L-homoserine => L-Homocysteine. O-Succinyl-L-homoserine + Hydrogen sulfide <=> L-Homocysteine + Succinate (R01288, EC 2.5.1.48). Catalysed by cystathionine gamma-synthase: NUH87_29310.
- L-Cysteine <=> Pyruvate. L-Cysteine + H2O <=> Hydrogen sulfide + Pyruvate + Ammonia (R00782, EC 4.4.1.13). Catalysed by cysteine-S-conjugate beta-lyase: metC.
- L-Cystine => Thiocysteine. L-Cystine + H2O <=> Pyruvate + Ammonia + Thiocysteine (R02408, EC 4.4.1.13). Catalysed by cysteine-S-conjugate beta-lyase: metC.
- O-Phospho-L-serine <=> 3-Phosphonooxypyruvate. O-Phospho-L-serine + 2-Oxoglutarate <=> 3-Phosphonooxypyruvate + L-Glutamate (R04173, EC 2.6.1.52). Catalysed by phosphoserine aminotransferase: serC (NUH87_09005).
- 3-Phosphonooxypyruvate <=> 3-Phospho-D-glycerate. 3-Phospho-D-glycerate + NAD+ <=> 3-Phosphonooxypyruvate + NADH + H+ (R01513, EC 1.1.1.95). Catalysed by D-3-phosphoglycerate dehydrogenase / 2-oxoglutarate reductase: serA (NUH87_18745).
- O-Acetyl-L-serine => S-Sulfo-L-cysteine. O-Acetyl-L-serine + Thiosulfate <=> S-Sulfo-L-cysteine + Acetate (R03132, EC 2.5.1.144). Catalysed by S-sulfo-L-cysteine synthase (O-acetyl-L-serine-dependent): cysM (NUH87_24370).

## Modules complete in this genome
- Methionine salvage pathway (M00034)
